Tetrahydrofolate interconversion in Protopolystoma xenopodis

Class: One-carbon metabolism. Proteins placed by automatic annotation (unreviewed entries).

Other members. Genes: PXEA_LOCUS3464 (A0A3S5B0W2), PXEA_LOCUS32063 (A0A3S5B7F6)
